Protein translocation > nucleus > nucleocytoplasmic transport > nuclear pore complex (NPC) > transmembrane ring > nucleoporin (GP210)
Citrus clementina, MapMan bin assignment (PLAZA 5.0)

Identifier: 23.5.1.1.4.1
Parent bin: Protein translocation > nucleus > nucleocytoplasmic transport > nuclear pore complex (NPC) > transmembrane ring

Genes assigned to this bin (1):
- Ciclev10018026m.g
